Organism: Bambusicola thoracicus. Proteins placed by automatic annotation (unreviewed entries).

Member: phosphoenolpyruvate carboxykinase (GTP) (EC 4.1.1.32). Genes: CIB84_002863 (A0A2P4TAL0)
  oxaloacetate + GTP = phosphoenolpyruvate + GDP + CO2 [RHEA:10388]
  L-seryl-[protein] + GTP = O-phospho-L-seryl-[protein] + GDP + H(+) [RHEA:64020]
Member: fructose-bisphosphatase (EC 3.1.3.11). Genes: CIB84_012085 (A0A2P4SJ84), CIB84_002616 (A0A2P4TB96)
  beta-D-fructose 1,6-bisphosphate + H2O = beta-D-fructose 6-phosphate + phosphate [RHEA:11064]
Member: triose-phosphate isomerase (EC 5.3.1.1); methylglyoxal synthase (EC 4.2.3.3). Genes: CIB84_004452 (A0A2P4T611)
  D-glyceraldehyde 3-phosphate = dihydroxyacetone phosphate [RHEA:18585]
  dihydroxyacetone phosphate = methylglyoxal + phosphate [RHEA:17937]

Pathway: gluconeogenesis (carbohydrate biosynthesis) in Bambusicola thoracicus.
